Organism: Salvia bowleyana
Source: MapMan bin assignment (PLAZA 5.0)

Genes assigned to this bin (3):
- SalBow3G0552
- SalBow6G4306
- SalBow8G5100

MapMan bin: Cytoskeleton organisation > microfilament network > actin polymerisation > fimbrin actin-crosslinking factor
Identifier: 20.2.2.4
Parent bin: Cytoskeleton organisation > microfilament network > actin polymerisation
